Glycerophospholipid metabolism in Photobacterium aquimaris

Class: Membrane lipid metabolism. Proteins placed by automatic annotation (unreviewed entries).

Member: glycerol-3-phosphate dehydrogenase [NAD(P)(+)] (EC 1.1.1.94); glycerol-3-phosphate dehydrogenase (NAD(+)) (EC 1.1.1.8). Genes: gpsA (PAQU9191_02920, A0A1B8HWG2)
  sn-glycerol 3-phosphate + NAD(+) = dihydroxyacetone phosphate + NADH + H(+) [RHEA:11092]
  sn-glycerol 3-phosphate + NADP(+) = dihydroxyacetone phosphate + NADPH + H(+) [RHEA:11096]
